30169.t000172 targets
Ricinus communis, PlantRegMap

Method: promoter motif matches that lie in conserved elements or pass the FunTFBS conservation filter

Targets with a functional binding site (FunTFBS) (4):
30147.t000588, 30169.t000218, 30147.t000481, 29212.t000009

Targets with a motif in a conserved element (29):
27469.t000006, 27469.t000007, 27504.t000038, 27798.t000022, 27914.t000020, 28664.t000002, 28806.t000009, 29585.t000033, 29585.t000034, 29589.t000029, 29596.t000018, 29648.t000018, 29736.t000076, 29842.t000077, 29844.t000056, 29848.t000042, 29889.t000109, 29966.t000011, 29986.t000001, 30010.t000003, 30025.t000002, 30113.t000001, 30128.t000373, 30138.t000133, 30138.t000244,
30156.t000058, 30170.t000742, 30186.t000010, 30190.t000165
